TCA cycle, glyoxylate bypass in Symbiobacterium thermophilum IAM 14863

Genome GCF_000009905.1 (Clostridia); 2 of 2 orthologous groups present.

- AceA, Isocitrate lyase (COG2224; EC 4.1.3.1): STH_RS03045 (WP_011194724.1, 430 aa)
  D-threo-isocitrate = glyoxylate + succinate
- AceB, Malate synthase (COG2225; EC 2.3.3.9): STH_RS03040 (WP_173355292.1, 530 aa)
  glyoxylate + acetyl-CoA + H2O = (S)-malate + CoA + H(+)
